Galactose metabolism in Hipposideros armiger

Class: Carbohydrate metabolism. Proteins placed by automatic annotation (unreviewed entries).

Member: aldose 1-epimerase (EC 5.1.3.3). Genes: GALM (A0A8B7RQF7)
  alpha-D-glucose = beta-D-glucose [RHEA:10264]
  alpha-D-galactose = beta-D-galactose [RHEA:28675]
Member: UDP-glucose--hexose-1-phosphate uridylyltransferase (EC 2.7.7.12). Genes: GALT (A0A8B7PUB6)
  alpha-D-galactose 1-phosphate + UDP-alpha-D-glucose = alpha-D-glucose 1-phosphate + UDP-alpha-D-galactose [RHEA:13989]
Member: UDP-glucose 4-epimerase (EC 5.1.3.2); UDP-N-acetylglucosamine 4-epimerase (EC 5.1.3.7). Genes: GALE (A0A8B7RXK2)
  UDP-alpha-D-glucose = UDP-alpha-D-galactose [RHEA:22168]
  UDP-N-acetyl-alpha-D-glucosamine = UDP-N-acetyl-alpha-D-galactosamine [RHEA:20517]
